GABAergic synapse - Equus przewalskii (Przewalski's horse)
KEGG pathway epz04727
Organism: Equus przewalskii (Przewalski's horse) (Eukaryotes > Animals > Mammals > Perissodactyla)
Derived from the reference map by orthology, which does not show that the pathway is active here.
Class: Organismal Systems > Nervous system

Interactions and regulation (reference wiring, genes placed by orthology)
Key: -> activation, -| inhibition, => induced expression, =| repressed expression, --- binding, -+- dissociation, ..> indirect effect, -/- lost interaction, ... state change.
TRAK2 --- GABRA6 group (GABRA6, GABRA4, GABRA1, GABRA2, GABRA5, GABRB2, GABRB1, GABRB3, GABRD, GABRE, GABRG3, GABRG2, GABRG1, GABRP, GABRQ)
GABRA6 group --- PLCL1
GABRA6 group --- HAP1
GABARAPL2/GABARAP/GABARAPL1 --- GABRA6 group
GABRA6 group --- NSF
4-Aminobutanoate -> GABBR2/GABBR1; GABRA6 group; GABRR3/GABRR1/GABRR2
GABBR2/GABBR1 -> GNAI1 group (GNAI1, GNAI3, GNAI2, GNAO1, GNB1, GNB2, GNB3, GNB4, GNB5, GNG2, GNG3, GNG4, GNG5, GNG7, GNG8, GNG11, GNG14, GNG12, GNG13, GNGT1, GNGT2)
GNAI1 group -| ADCY1 group (ADCY1, ADCY2, ADCY3, ADCY4, ADCY5, ADCY6, ADCY7, ADCY8, ADCY9, 103565019 [ADCY8]); CACNA1A/CACNA1B
ADCY1 group -> 3',5'-Cyclic AMP
3',5'-Cyclic AMP -> PRKACB/PRKACA
GABRA6 group --- GPHN
GNAI1 group -> KCNJ6
GNAI1 group -| CACNA1A group (CACNA1A, CACNA1B, CACNA1C, CACNA1D, CACNA1F, CACNA1S)

Genes
GLS (103548656): glutaminase [K01425; EC 3.5.1.2]
GLS2 (103557542): glutaminase 2 [K01425; EC 3.5.1.2]
GAD1 (103542696): glutamate decarboxylase 1 [K01580; EC 4.1.1.15]
GAD2 (103556861): glutamate decarboxylase 2 [K01580; EC 4.1.1.15]
103565807: glutamate decarboxylase 1-like [K01580; EC 4.1.1.15]
GLUL (103551859): glutamate-ammonia ligase [K01915; EC 6.3.1.2]
PRKCA (103542405): protein kinase C alpha type isoform X1 [K02677; EC 2.7.11.13]
CACNA1A (103566268): calcium voltage-gated channel subunit alpha1 [K04344]
PRKACB (103557289): protein kinase cAMP-activated catalytic subunit beta [K04345; EC 2.7.11.11]
PRKACA (103565953): protein kinase cAMP-activated catalytic subunit alpha [K04345; EC 2.7.11.11]
GNG14 (103542772): guanine nucleotide-binding protein G(I)/G(S)/G(O) subunit gamma-7 [K04347]
GNG12 (103564847): G protein subunit gamma 12 [K04347]
GNAO1 (103555391): G protein subunit alpha o1 [K04534]
GNB1 (103567413): G protein subunit beta 1 [K04536]
GNB2 (103555641): G protein subunit beta 2 [K04537]
GNB4 (103551737): G protein subunit beta 4 [K04538]
GNB5 (103548465): G protein subunit beta 5 [K04539]
GNG3 (103558941): G protein subunit gamma 3 [K04540]
GNG4 (103547680): G protein subunit gamma 4 [K04541]
GNG5 (103557283): G protein subunit gamma 5 [K04542]
GNG7 (139083771): guanine nucleotide-binding protein G(I)\/G(S)\/G(O) subunit gamma-7 [K04543]
GNG8 (103542500): G protein subunit gamma 8 [K04544]
GNG11 (103542169): G protein subunit gamma 11 [K04546]
GNG13 (103565302): G protein subunit gamma 13 [K04547]
GNGT1 (103568001): G protein subunit gamma transducin 1 [K04548]
GNGT2 (103551067): G protein subunit gamma transducin 2 [K04549]
GABBR2 (103550239): gamma-aminobutyric acid type [K04615]
GABBR1 (103566021): gamma-aminobutyric acid type [K04615]
GNAI1 (103552141): guanine nucleotide-binding protein G(i) subunit alpha-1-like [K04630]
GNAI3 (103553052): G protein subunit alpha i3 [K04630]
GNAI2 (103557343): G protein subunit alpha i2 [K04630]
HAP1 (103550395): huntingtin associated protein 1 [K04647]
CACNA1B (103554173): calcium voltage-gated channel subunit alpha1 [K04849]
CACNA1C (103563810): voltage-dependent L-type calcium channel subunit alpha-1C isoform X1 [K04850]
CACNA1D (103560754): voltage-dependent L-type calcium channel subunit alpha-1D [K04851]
CACNA1F (103543955): calcium voltage-gated channel subunit alpha1 F [K04853]
CACNA1S (103565109): calcium voltage-gated channel subunit alpha1 S [K04857]
KCNJ6 (103564035): potassium voltage-gated channel subfamily J member 6 [K05000]
SLC6A1 (103552729): solute carrier family 6 member 1 [K05034]
SLC6A11 (103552730): solute carrier family 6 member 11 [K05044]
SLC6A12 (103566984): solute carrier family 6 member 12 [K05045]
SLC6A13 (103566985): solute carrier family 6 member 13 [K05046]
GABRA6 (103549065): gamma-aminobutyric acid type [K05175]
GABRA4 (103551833): gamma-aminobutyric acid type [K05175]
GABRA1 (103557019): gamma-aminobutyric acid type [K05175]
GABRA2 (103558116): gamma-aminobutyric acid type [K05175]
GABRA5 (103564242): gamma-aminobutyric acid type [K05175]
GABRB2 (103549066): gamma-aminobutyric acid type [K05181]
GABRB1 (103551832): gamma-aminobutyric acid type [K05181]
GABRB3 (103563988): gamma-aminobutyric acid type [K05181]
GABRD (103539982): gamma-aminobutyric acid type [K05184]
GABRE (103543435): gamma-aminobutyric acid type [K05185]
GABRG3 (103543553): gamma-aminobutyric acid receptor subunit gamma [K05186]
GABRG2 (103557021): gamma-aminobutyric acid type [K05186]
GABRG1 (103558118): gamma-aminobutyric acid type [K05186]
GABRP (103563258): gamma-aminobutyric acid type [K05189]
GABRR3 (103543831): gamma-aminobutyric acid receptor subunit rho-3-like [K05190]
GABRR1 (103567574): gamma-aminobutyric acid type [K05190]
GABRR2 (103567575): gamma-aminobutyric acid type [K05190]
GABRQ (103563105): gamma-aminobutyric acid type [K05192]
SRC (103560907): SRC proto-oncogene, non-receptor tyrosine kinase [K05704; EC 2.7.10.2]
NSF (103552910): N-ethylmaleimide sensitive factor, vesicle fusing ATPase [K06027; EC 3.6.4.6]
GNB3 (103547020): G protein subunit beta 3 [K07825]
GNG2 (103543306): guanine nucleotide-binding protein G(I)/G(S)/G(O) subunit gamma-2 [K07826]
ADCY1 (103550430): adenylate cyclase 1 [K08041; EC 4.6.1.1]
ADCY2 (103562505): adenylate cyclase type 2-like [K08042; EC 4.6.1.1]
ADCY3 (103547823): adenylate cyclase 3 [K08043; EC 4.6.1.1]
ADCY4 (103561050): adenylate cyclase 4 [K08044; EC 4.6.1.1]
ADCY5 (103563830): adenylate cyclase 5 [K08045; EC 4.6.1.1]
ADCY6 (103563634): adenylate cyclase 6 [K08046; EC 4.6.1.1]
ADCY7 (103556685): adenylate cyclase 7 [K08047; EC 4.6.1.1]
103565019: adenylate cyclase type 8-like [K08048; EC 4.6.1.1]
ADCY8 (103567623): adenylate cyclase 8 [K08048; EC 4.6.1.1]
ADCY9 (103553014): adenylate cyclase 9 [K08049; EC 4.6.1.1]
GABARAPL2 (103553031): GABA type [K08341]
GABARAP (103557741): GABA type [K08341]
GABARAPL1 (103560603): GABA type [K08341]
ABAT (103565469): 4-aminobutyrate aminotransferase [K13524; EC 2.6.1.19, 2.6.1.22]
SLC38A3 (103557341): solute carrier family 38 member 3 [K13576]
SLC38A2 (103552003): solute carrier family 38 member 2 [K14207]
SLC38A1 (103552004): solute carrier family 38 member 1 [K14990]
SLC38A5 (103545031): solute carrier family 38 member 5 [K14992]
SLC32A1 (103549241): solute carrier family 32 member 1 [K15015]
TRAK2 (103565684): trafficking kinesin-binding protein 2 [K15374]
PLCL1 (103567496): inactive phospholipase C-like protein 1 [K15375]
GPHN (103560567): gephyrin [K15376; EC 2.10.1.1, 2.7.7.75]
PRKCB (103558165): protein kinase [K19662; EC 2.7.11.13]
PRKCG (103556196): protein kinase [K19663; EC 2.7.11.13]
SLC12A5 (103551920): solute carrier family 12 member 5 [K23967]
